IMP biosynthesis via salvage pathway in Poecilia latipinna

Class: Purine metabolism. Proteins placed by automatic annotation (unreviewed entries).

Sub-pathway: IMP from AMP
Step 1 of 1: AMP deaminase (EC 3.5.4.6). Genes: ENSPLAG00000003252.1 (A0A3B3TLD9), ENSPLAG00000006893.1 (A0A3B3TUY2), ENSPLAG00000006569.1 (A0A3B3TWS4), ENSPLAG00000015290.1 (A0A3B3VPS2), ENSPLAG00000019283.1 (A0A3B3VTV9)
  AMP + H2O + H(+) = IMP + NH4(+) [RHEA:14777]

Sub-pathway: IMP from hypoxanthine
Step 1 of 1: hypoxanthine phosphoribosyltransferase (EC 2.4.2.8). Genes: ENSPLAG00000000661.1 (A0A3B3VUI2)
  IMP + diphosphate = hypoxanthine + 5-phospho-alpha-D-ribose 1-diphosphate [RHEA:17973]
Step 1 of 1: hypoxanthine phosphoribosyltransferase (EC 2.4.2.8). Genes: ENSPLAG00000000933.1 (A0A3B3TIK1), ENSPLAG00000007742.1 (A0A3B3TZ33)
  GMP + diphosphate = guanine + 5-phospho-alpha-D-ribose 1-diphosphate [RHEA:25424]
  IMP + diphosphate = hypoxanthine + 5-phospho-alpha-D-ribose 1-diphosphate [RHEA:17973]
